Organism: Oryza sativa japonica
Source: OryzaCyc PMN 17 (computationally predicted pathway/genome database)

Steps:
1. L-serine <=> D-serine (EC 5.1.1.10, 5.1.1.18)
   enzyme: serine racemase, encoded by SerR (Os04g0555900); evidence: PMID 19249065. Note: A cDNA clone was isolated from germinated unpolished Oryza sativa grains which contain a higher amount of D-serine. This gene encoded a putative serine racemase gene called serr. This gene was recombinantly expressed in E.coli, the gene product was purified to homogeniety. This enzyme was bifunctional and catalyzed serine racemization and dehydratase activity [PMID 19249065].
2. D-serine => 2-aminoprop-2-enoate + H2O
   no enzyme is linked to this step in the database
3. 2-aminoprop-2-enoate => 2-iminopropanoate (spontaneous)
4. 2-iminopropanoate + H2O => pyruvate + ammonium (EC 3.5.99.10; spontaneous)
   enzyme: 2-iminobutanoate/2-iminopropanoate deaminase, encoded by Os07g0516200

Genes (2): SerR, Os07g0516200

Pathway name: D-serine metabolism

Identifier: PWY-6196
Pathway class: D-Amino Acid Degradation
Sub-pathways: D-serine degradation
